Pathway: Histidine metabolism - Rickettsiales bacterium Ac37b
KEGG pathway rbt00340
Organism: Rickettsiales bacterium Ac37b (Prokaryotes > Bacteria > Alphaproteobacteria > unclassified Rickettsiales)
Genes are placed on KEGG's reference pathway by orthology. The organism may not use every step.
Class: Metabolism > Amino acid metabolism

Reactions:
  3-(Imidazol-4-yl)-2-oxopropyl phosphate <=> L-Histidinol phosphate. L-Histidinol phosphate + 2-Oxoglutarate <=> 3-(Imidazol-4-yl)-2-oxopropyl phosphate + L-Glutamate (R03243, EC 2.6.1.9). Catalysed by histidinol-phosphate aminotransferase: hisC2 (NOVO_01090).
  L-Glutamate + L-Cysteine => gamma-L-Glutamyl-L-cysteine. ATP + L-Glutamate + L-Cysteine <=> ADP + Orthophosphate + gamma-L-Glutamyl-L-cysteine (R00894, EC 6.3.2.2). Catalysed by glutamate---cysteine ligase: NOVO_06040.
